Pathway: Cyanoamino acid metabolism - Azospirillum doebereinerae
KEGG pathway adj00460
Organism: Azospirillum doebereinerae (Prokaryotes > Bacteria > Alphaproteobacteria > Azospirillum)
The steps and any description are KEGG's general ones. This genome's genes are matched to them by orthology.
Class: Metabolism > Metabolism of other amino acids

Reactions
Formamide => Ammonia. Formamide + H2O <=> Formate + Ammonia (R00524, EC 3.5.1.49). Catalysed by formamidase: fmdA (ACIU1J_29965).
L-Asparagine => L-Aspartate. L-Asparagine + H2O <=> L-Aspartate + Ammonia (R00485, EC 3.5.1.1). Catalysed by L-asparaginase: ACIU1J_12300.
3-Cyano-L-alanine => gamma-Glutamyl-beta-cyanoalanine. 3-Cyano-L-alanine + L-Glutamate <=> gamma-Glutamyl-beta-cyanoalanine + H2O (R03970, EC 2.3.2.2). Catalysed by gamma-glutamyltranspeptidase / glutathione hydrolase: ACIU1J_01360, ggt (ACIU1J_20335).
3-Aminopropiononitrile => gamma-Glutamyl-beta-aminopropiononitrile. 3-Aminopropiononitrile + L-Glutamate <=> gamma-Glutamyl-beta-aminopropiononitrile + H2O (R03971, EC 2.3.2.2). Catalysed by gamma-glutamyltranspeptidase / glutathione hydrolase: ACIU1J_01360, ggt.
Dhurrin => (S)-4-Hydroxymandelonitrile. Dhurrin + H2O <=> (S)-4-Hydroxymandelonitrile + beta-D-Glucose (R10035, EC 3.2.1.21). Catalysed by beta-glucosidase: ACIU1J_18850, ACIU1J_22605, ACIU1J_29455, ACIU1J_31030.
Glycine <=> L-Serine. 5,10-Methylenetetrahydrofolate + Glycine + H2O <=> Tetrahydrofolate + L-Serine (R00945, EC 2.1.2.1). Catalysed by glycine hydroxymethyltransferase: glyA (ACIU1J_06910).
Prunasin => Mandelonitrile. Prunasin + H2O <=> Mandelonitrile + D-Glucose (R02558, EC 3.2.1.21). Catalysed by beta-glucosidase: ACIU1J_18850, ACIU1J_22605, ACIU1J_29455, ACIU1J_31030.
Amygdalin => Prunasin. Prunasin + D-Glucose <=> Amygdalin + H2O (R02985, EC 3.2.1.21). Catalysed by beta-glucosidase: ACIU1J_18850, ACIU1J_22605, ACIU1J_29455, ACIU1J_31030.
Lotaustralin => (2R)-2-Hydroxy-2-methylbutanenitrile. Lotaustralin + H2O <=> (2R)-2-Hydroxy-2-methylbutanenitrile + beta-D-Glucose (R10039, EC 3.2.1.21). Catalysed by beta-glucosidase: ACIU1J_18850, ACIU1J_22605, ACIU1J_29455, ACIU1J_31030.
Linamarin => Acetone cyanohydrin. Linamarin + H2O <=> Acetone cyanohydrin + beta-D-Glucose (R10040, EC 3.2.1.21). Catalysed by beta-glucosidase: ACIU1J_18850, ACIU1J_22605, ACIU1J_29455, ACIU1J_31030.
